Pathway: Fatty acid biosynthesis - Azospirillum ramasamyi
KEGG pathway azm00061
Organism: Azospirillum ramasamyi (Prokaryotes > Bacteria > Alphaproteobacteria > Azospirillum)
Derived from the reference map by orthology, which does not show that the pathway is active here.
Class: Metabolism > Lipid metabolism

Fatty acid biosynthesis, elongation (module M00083, complete in this genome)
Step 1: Acetyl-[acyl-carrier protein] + Malonyl-[acyl-carrier protein] => Acetoacetyl-[acp]. Acetyl-[acyl-carrier protein] + Malonyl-[acyl-carrier protein] <=> Acetoacetyl-[acp] + CO2 + Acyl-carrier protein (R04355, EC 2.3.1.179, 2.3.1.41). Catalysed by 3-oxoacyl-[acyl-carrier-protein] synthase I: DM194_19715; 3-oxoacyl-[acyl-carrier-protein] synthase II: fabF (DM194_06515).
Step 2: Acetoacetyl-[acp] <=> (3R)-3-Hydroxybutanoyl-[acyl-carrier protein]. (3R)-3-Hydroxybutanoyl-[acyl-carrier protein] + NADP+ <=> Acetoacetyl-[acp] + NADPH + H+ (R04533, EC 1.1.1.100). Catalysed by 3-oxoacyl-[acyl-carrier protein] reductase: DM194_23575, DM194_19700, DM194_06525, DM194_22330, DM194_17440, DM194_13660, DM194_21390, DM194_05300, DM194_20875.
Step 3: (3R)-3-Hydroxybutanoyl-[acyl-carrier protein] <=> But-2-enoyl-[acyl-carrier protein]. (3R)-3-Hydroxybutanoyl-[acyl-carrier protein] <=> But-2-enoyl-[acyl-carrier protein] + H2O (R04428, EC 4.2.1.59). Catalysed by 3-hydroxyacyl-[acyl-carrier-protein] dehydratase: DM194_19745, fabZ (DM194_03985).
Step 4: But-2-enoyl-[acyl-carrier protein] <=> Butyryl-[acp]. Butyryl-[acp] + NAD+ <=> But-2-enoyl-[acyl-carrier protein] + NADH + H+ (R04429, EC 1.3.1.9). Catalysed by enoyl-[acyl-carrier protein] reductase I: DM194_08190, DM194_03120; enoyl-[acyl-carrier protein] reductase II: DM194_11005. Alternatively: Butyryl-[acp] + NADP+ <=> But-2-enoyl-[acyl-carrier protein] + NADPH + H+ (R04430, EC 1.3.1.10). Catalysed by enoyl-[acyl-carrier protein] reductase I: DM194_08190, DM194_03120.
Step 5: Butyryl-[acp] + Malonyl-[acyl-carrier protein] => 3-Oxohexanoyl-[acp]. Butyryl-[acp] + Malonyl-[acyl-carrier protein] <=> 3-Oxohexanoyl-[acp] + CO2 + Acyl-carrier protein (R04952, EC 2.3.1.179, 2.3.1.41). Catalysed by 3-oxoacyl-[acyl-carrier-protein] synthase I: DM194_19715; 3-oxoacyl-[acyl-carrier-protein] synthase II: fabF.
Step 6: 3-Oxohexanoyl-[acp] <=> (3R)-3-Hydroxyhexanoyl-[acyl-carrier protein]. (3R)-3-Hydroxyhexanoyl-[acyl-carrier protein] + NADP+ <=> 3-Oxohexanoyl-[acp] + NADPH + H+ (R04953, EC 1.1.1.100). Catalysed by 3-oxoacyl-[acyl-carrier protein] reductase: DM194_23575, DM194_19700, DM194_06525, DM194_22330, DM194_17440, DM194_13660, DM194_21390, DM194_05300, DM194_20875.
Step 7: (3R)-3-Hydroxyhexanoyl-[acyl-carrier protein] <=> trans-Hex-2-enoyl-[acp]. (3R)-3-Hydroxyhexanoyl-[acyl-carrier protein] <=> trans-Hex-2-enoyl-[acp] + H2O (R04954, EC 4.2.1.59). Catalysed by 3-hydroxyacyl-[acyl-carrier-protein] dehydratase: DM194_19745, fabZ.
Step 8: trans-Hex-2-enoyl-[acp] <=> Hexanoyl-[acp]. Hexanoyl-[acp] + NAD+ <=> trans-Hex-2-enoyl-[acp] + NADH + H+ (R04955, EC 1.3.1.9). Catalysed by enoyl-[acyl-carrier protein] reductase I: DM194_08190, DM194_03120; enoyl-[acyl-carrier protein] reductase II: DM194_11005. Alternatively: Hexanoyl-[acp] + NADP+ <=> trans-Hex-2-enoyl-[acp] + NADPH + H+ (R04956, EC 1.3.1.10). Catalysed by enoyl-[acyl-carrier protein] reductase I: DM194_08190, DM194_03120.
Step 9: Hexanoyl-[acp] + Malonyl-[acyl-carrier protein] => 3-Oxooctanoyl-[acp]. Hexanoyl-[acp] + Malonyl-[acyl-carrier protein] <=> 3-Oxooctanoyl-[acp] + CO2 + Acyl-carrier protein (R04957, EC 2.3.1.179, 2.3.1.41). Catalysed by 3-oxoacyl-[acyl-carrier-protein] synthase I: DM194_19715; 3-oxoacyl-[acyl-carrier-protein] synthase II: fabF.
Step 10: 3-Oxooctanoyl-[acp] <=> (3R)-3-Hydroxyoctanoyl-[acyl-carrier protein]. (3R)-3-Hydroxyoctanoyl-[acyl-carrier protein] + NADP+ <=> 3-Oxooctanoyl-[acp] + NADPH + H+ (R04536, EC 1.1.1.100). Catalysed by 3-oxoacyl-[acyl-carrier protein] reductase: DM194_23575, DM194_19700, DM194_06525, DM194_22330, DM194_17440, DM194_13660, DM194_21390, DM194_05300, DM194_20875.
Step 11: (3R)-3-Hydroxyoctanoyl-[acyl-carrier protein] <=> trans-Oct-2-enoyl-[acp]. (3R)-3-Hydroxyoctanoyl-[acyl-carrier protein] <=> trans-Oct-2-enoyl-[acp] + H2O (R04537, EC 4.2.1.59). Catalysed by 3-hydroxyacyl-[acyl-carrier-protein] dehydratase: DM194_19745, fabZ.
Step 12: trans-Oct-2-enoyl-[acp] <=> Octanoyl-[acp]. Octanoyl-[acp] + NAD+ <=> trans-Oct-2-enoyl-[acp] + NADH + H+ (R04958, EC 1.3.1.9). Catalysed by enoyl-[acyl-carrier protein] reductase I: DM194_08190, DM194_03120; enoyl-[acyl-carrier protein] reductase II: DM194_11005. Alternatively: Octanoyl-[acp] + NADP+ <=> trans-Oct-2-enoyl-[acp] + NADPH + H+ (R04959, EC 1.3.1.10). Catalysed by enoyl-[acyl-carrier protein] reductase I: DM194_08190, DM194_03120.
Step 13: Octanoyl-[acp] + Malonyl-[acyl-carrier protein] => 3-Oxodecanoyl-[acp]. Octanoyl-[acp] + Malonyl-[acyl-carrier protein] <=> 3-Oxodecanoyl-[acp] + CO2 + Acyl-carrier protein (R04960, EC 2.3.1.179, 2.3.1.41). Catalysed by 3-oxoacyl-[acyl-carrier-protein] synthase I: DM194_19715; 3-oxoacyl-[acyl-carrier-protein] synthase II: fabF.
Step 14: 3-Oxodecanoyl-[acp] <=> (3R)-3-Hydroxydecanoyl-[acyl-carrier protein]. (3R)-3-Hydroxydecanoyl-[acyl-carrier protein] + NADP+ <=> 3-Oxodecanoyl-[acp] + NADPH (R04534, EC 1.1.1.100). Catalysed by 3-oxoacyl-[acyl-carrier protein] reductase: DM194_23575, DM194_19700, DM194_06525, DM194_22330, DM194_17440, DM194_13660, DM194_21390, DM194_05300, DM194_20875.
Step 15: (3R)-3-Hydroxydecanoyl-[acyl-carrier protein] <=> trans-Dec-2-enoyl-[acp]. (3R)-3-Hydroxydecanoyl-[acyl-carrier protein] <=> trans-Dec-2-enoyl-[acp] + H2O (R04535, EC 4.2.1.59). Catalysed by 3-hydroxyacyl-[acyl-carrier-protein] dehydratase: DM194_19745, fabZ.
Step 16: trans-Dec-2-enoyl-[acp] <=> Decanoyl-[acp]. Decanoyl-[acp] + NAD+ <=> trans-Dec-2-enoyl-[acp] + NADH + H+ (R04961, EC 1.3.1.9). Catalysed by enoyl-[acyl-carrier protein] reductase I: DM194_08190, DM194_03120; enoyl-[acyl-carrier protein] reductase II: DM194_11005. Alternatively: Decanoyl-[acp] + NADP+ <=> trans-Dec-2-enoyl-[acp] + NADPH + H+ (R04962, EC 1.3.1.10). Catalysed by enoyl-[acyl-carrier protein] reductase I: DM194_08190, DM194_03120.
Step 17: Decanoyl-[acp] + Malonyl-[acyl-carrier protein] => 3-Oxododecanoyl-[acp]. Decanoyl-[acp] + Malonyl-[acyl-carrier protein] <=> 3-Oxododecanoyl-[acp] + CO2 + Acyl-carrier protein (R04963, EC 2.3.1.179, 2.3.1.41). Catalysed by 3-oxoacyl-[acyl-carrier-protein] synthase I: DM194_19715; 3-oxoacyl-[acyl-carrier-protein] synthase II: fabF.
Step 18: 3-Oxododecanoyl-[acp] <=> (3R)-3-Hydroxydodecanoyl-[acyl-carrier protein]. (3R)-3-Hydroxydodecanoyl-[acyl-carrier protein] + NADP+ <=> 3-Oxododecanoyl-[acp] + NADPH + H+ (R04964, EC 1.1.1.100). Catalysed by 3-oxoacyl-[acyl-carrier protein] reductase: DM194_23575, DM194_19700, DM194_06525, DM194_22330, DM194_17440, DM194_13660, DM194_21390, DM194_05300, DM194_20875.
Step 19: (3R)-3-Hydroxydodecanoyl-[acyl-carrier protein] <=> trans-Dodec-2-enoyl-[acp]. (3R)-3-Hydroxydodecanoyl-[acyl-carrier protein] <=> trans-Dodec-2-enoyl-[acp] + H2O (R04965, EC 4.2.1.59). Catalysed by 3-hydroxyacyl-[acyl-carrier-protein] dehydratase: DM194_19745, fabZ.
Step 20: trans-Dodec-2-enoyl-[acp] <=> Dodecanoyl-[acyl-carrier protein]. Dodecanoyl-[acyl-carrier protein] + NAD+ <=> trans-Dodec-2-enoyl-[acp] + NADH + H+ (R04724, EC 1.3.1.9). Catalysed by enoyl-[acyl-carrier protein] reductase I: DM194_08190, DM194_03120; enoyl-[acyl-carrier protein] reductase II: DM194_11005. Alternatively: Dodecanoyl-[acyl-carrier protein] + NADP+ <=> trans-Dodec-2-enoyl-[acp] + NADPH + H+ (R04725, EC 1.3.1.10). Catalysed by enoyl-[acyl-carrier protein] reductase I: DM194_08190, DM194_03120.
Step 21: Dodecanoyl-[acyl-carrier protein] + Malonyl-[acyl-carrier protein] => 3-Oxotetradecanoyl-[acp]. Dodecanoyl-[acyl-carrier protein] + Malonyl-[acyl-carrier protein] <=> 3-Oxotetradecanoyl-[acp] + CO2 + Acyl-carrier protein (R04726, EC 2.3.1.179, 2.3.1.41). Catalysed by 3-oxoacyl-[acyl-carrier-protein] synthase I: DM194_19715; 3-oxoacyl-[acyl-carrier-protein] synthase II: fabF.
Step 22: 3-Oxotetradecanoyl-[acp] <=> (3R)-3-Hydroxytetradecanoyl-[acyl-carrier protein]. (3R)-3-Hydroxytetradecanoyl-[acyl-carrier protein] + NADP+ <=> 3-Oxotetradecanoyl-[acp] + NADPH + H+ (R04566, EC 1.1.1.100). Catalysed by 3-oxoacyl-[acyl-carrier protein] reductase: DM194_23575, DM194_19700, DM194_06525, DM194_22330, DM194_17440, DM194_13660, DM194_21390, DM194_05300, DM194_20875.
Step 23: (3R)-3-Hydroxytetradecanoyl-[acyl-carrier protein] <=> trans-Tetradec-2-enoyl-[acp]. (3R)-3-Hydroxytetradecanoyl-[acyl-carrier protein] <=> trans-Tetradec-2-enoyl-[acp] + H2O (R04568, EC 4.2.1.59). Catalysed by 3-hydroxyacyl-[acyl-carrier-protein] dehydratase: DM194_19745, fabZ.
Step 24: trans-Tetradec-2-enoyl-[acp] <=> Tetradecanoyl-[acp]. Tetradecanoyl-[acp] + NAD+ <=> trans-Tetradec-2-enoyl-[acp] + NADH + H+ (R04966, EC 1.3.1.9). Catalysed by enoyl-[acyl-carrier protein] reductase I: DM194_08190, DM194_03120; enoyl-[acyl-carrier protein] reductase II: DM194_11005. Alternatively: Tetradecanoyl-[acp] + NADP+ <=> trans-Tetradec-2-enoyl-[acp] + NADPH + H+ (R04967, EC 1.3.1.10). Catalysed by enoyl-[acyl-carrier protein] reductase I: DM194_08190, DM194_03120.
Step 25: Tetradecanoyl-[acp] + Malonyl-[acyl-carrier protein] => 3-Oxohexadecanoyl-[acp]. Tetradecanoyl-[acp] + Malonyl-[acyl-carrier protein] <=> 3-Oxohexadecanoyl-[acp] + CO2 + Acyl-carrier protein (R04968, EC 2.3.1.179, 2.3.1.41). Catalysed by 3-oxoacyl-[acyl-carrier-protein] synthase I: DM194_19715; 3-oxoacyl-[acyl-carrier-protein] synthase II: fabF.
Step 26: 3-Oxohexadecanoyl-[acp] <=> (3R)-3-Hydroxypalmitoyl-[acyl-carrier protein]. (3R)-3-Hydroxypalmitoyl-[acyl-carrier protein] + NADP+ <=> 3-Oxohexadecanoyl-[acp] + NADPH + H+ (R04543, EC 1.1.1.100). Catalysed by 3-oxoacyl-[acyl-carrier protein] reductase: DM194_23575, DM194_19700, DM194_06525, DM194_22330, DM194_17440, DM194_13660, DM194_21390, DM194_05300, DM194_20875.
Step 27: (3R)-3-Hydroxypalmitoyl-[acyl-carrier protein] <=> trans-Hexadec-2-enoyl-[acp]. (3R)-3-Hydroxypalmitoyl-[acyl-carrier protein] <=> trans-Hexadec-2-enoyl-[acp] + H2O (R04544, EC 4.2.1.59). Catalysed by 3-hydroxyacyl-[acyl-carrier-protein] dehydratase: DM194_19745, fabZ.
Step 28: trans-Hexadec-2-enoyl-[acp] <=> Hexadecanoyl-[acp]. Hexadecanoyl-[acp] + NAD+ <=> trans-Hexadec-2-enoyl-[acp] + NADH + H+ (R04969, EC 1.3.1.9). Catalysed by enoyl-[acyl-carrier protein] reductase I: DM194_08190, DM194_03120; enoyl-[acyl-carrier protein] reductase II: DM194_11005. Alternatively: Hexadecanoyl-[acp] + NADP+ <=> trans-Hexadec-2-enoyl-[acp] + NADPH + H+ (R04970, EC 1.3.1.10). Catalysed by enoyl-[acyl-carrier protein] reductase I: DM194_08190, DM194_03120.

Fatty acid biosynthesis, initiation (module M00082, complete in this genome)
Step 1: Acetyl-CoA <=> Malonyl-CoA. ATP + Acetyl-CoA + HCO3- <=> ADP + Orthophosphate + Malonyl-CoA (R00742, EC 6.4.1.2). Catalysed by acetyl-CoA carboxylase, biotin carboxylase subunit: accC (DM194_03515); acetyl-CoA carboxylase carboxyl transferase subunit alpha: DM194_10085; acetyl-CoA carboxylase carboxyl transferase subunit beta: DM194_11295; acetyl-CoA carboxylase biotin carboxyl carrier protein: accB (DM194_03510).
Step 2: Malonyl-CoA => Malonyl-[acyl-carrier protein]. Malonyl-CoA + Acyl-carrier protein <=> CoA + Malonyl-[acyl-carrier protein] (R01626, EC 2.3.1.39). Catalysed by [acyl-carrier-protein] S-malonyltransferase: fabD (DM194_06530).
Step 3: From the substrate of step 1: Acetyl-CoA => Acetyl-[acyl-carrier protein]. Reaction R01624. No gene is listed for this step.
Step 4: Acetyl-[acyl-carrier protein] + Malonyl-[acyl-carrier protein] => Acetoacetyl-[acp]. Reaction R04355 (DM194_19715, fabF), as in step 1 of module M00083.
- Alternative to steps 3-4: Acetyl-CoA + Malonyl-[acyl-carrier protein] => Acetoacetyl-[acp]. Acetyl-CoA + Malonyl-[acyl-carrier protein] <=> Acetoacetyl-[acp] + CoA + CO2 (R10707, EC 2.3.1.180). Catalysed by 3-oxoacyl-[acyl-carrier-protein] synthase III: DM194_13655, DM194_03300, DM194_27510.

Further reactions
- Hexadecanoic acid => Palmitoyl-CoA. ATP + Hexadecanoic acid + CoA <=> AMP + Palmitoyl-CoA + Diphosphate (R01280, EC 6.2.1.3). Catalysed by long-chain-fatty-acid---CoA ligase: DM194_20050, DM194_13805, DM194_06245, DM194_15565, DM194_00785.
- Acyl-[acyl-carrier protein] + Malonyl-[acyl-carrier protein] => 3-Oxoacyl-[acyl-carrier protein]. Acyl-[acyl-carrier protein] + Malonyl-[acyl-carrier protein] <=> 3-Oxoacyl-[acyl-carrier protein] + CO2 + Acyl-carrier protein (R02768, EC 2.3.1.179, 2.3.1.41). Catalysed by 3-oxoacyl-[acyl-carrier-protein] synthase I: DM194_19715; 3-oxoacyl-[acyl-carrier-protein] synthase II: fabF.
- 3-Oxoacyl-[acyl-carrier protein] <=> (3R)-3-Hydroxyacyl-[acyl-carrier protein]. (3R)-3-Hydroxyacyl-[acyl-carrier protein] + NADP+ <=> 3-Oxoacyl-[acyl-carrier protein] + NADPH + H+ (R02767, EC 1.1.1.100). Catalysed by 3-oxoacyl-[acyl-carrier protein] reductase: DM194_23575, DM194_19700, DM194_06525, DM194_22330, DM194_17440, DM194_13660, DM194_21390, DM194_05300, DM194_20875.
- (3R)-3-Hydroxyacyl-[acyl-carrier protein] <=> trans-2,3-Dehydroacyl-[acyl-carrier protein]. (3R)-3-Hydroxyacyl-[acyl-carrier protein] <=> trans-2,3-Dehydroacyl-[acyl-carrier protein] + H2O (R10208, EC 4.2.1.59). Catalysed by 3-hydroxyacyl-[acyl-carrier-protein] dehydratase: DM194_19745, fabZ.
- trans-2,3-Dehydroacyl-[acyl-carrier protein] <=> Acyl-[acyl-carrier protein]. Acyl-[acyl-carrier protein] + NAD+ <=> trans-2,3-Dehydroacyl-[acyl-carrier protein] + NADH + H+ (R01403, EC 1.3.1.9). Catalysed by enoyl-[acyl-carrier protein] reductase I: DM194_08190, DM194_03120; enoyl-[acyl-carrier protein] reductase II: DM194_11005.
- trans-2,3-Dehydroacyl-[acyl-carrier protein] <=> Acyl-[acyl-carrier protein]. Acyl-[acyl-carrier protein] + NADP+ <=> trans-2,3-Dehydroacyl-[acyl-carrier protein] + NADPH + H+ (R01404, EC 1.3.1.10). Catalysed by enoyl-[acyl-carrier protein] reductase I: DM194_08190, DM194_03120.
- Hexadecanoyl-[acp] + Malonyl-[acyl-carrier protein] => 3-Oxostearoyl-[acp]. Hexadecanoyl-[acp] + Malonyl-[acyl-carrier protein] <=> 3-Oxostearoyl-[acp] + Acyl-carrier protein + CO2 (R07762, EC 2.3.1.179, 2.3.1.41). Catalysed by 3-oxoacyl-[acyl-carrier-protein] synthase I: DM194_19715; 3-oxoacyl-[acyl-carrier-protein] synthase II: fabF.
- 3-Oxostearoyl-[acp] <=> (3R)-3-Hydroxyoctadecanoyl-[acyl-carrier protein]. 3-Oxostearoyl-[acp] + NADPH + H+ <=> (3R)-3-Hydroxyoctadecanoyl-[acyl-carrier protein] + NADP+ (R07763, EC 1.1.1.100). Catalysed by 3-oxoacyl-[acyl-carrier protein] reductase: DM194_23575, DM194_19700, DM194_06525, DM194_22330, DM194_17440, DM194_13660, DM194_21390, DM194_05300, DM194_20875.
- (3R)-3-Hydroxyoctadecanoyl-[acyl-carrier protein] <=> (2E)-Octadecenoyl-[acp]. (3R)-3-Hydroxyoctadecanoyl-[acyl-carrier protein] <=> (2E)-Octadecenoyl-[acp] + H2O (R07764, EC 2.3.1.-, 4.2.1.-). Catalysed by 3-hydroxyacyl-[acyl-carrier-protein] dehydratase: DM194_19745, fabZ.
- (2E)-Octadecenoyl-[acp] <=> Octadecanoyl-[acyl-carrier protein]. (2E)-Octadecenoyl-[acp] + NADH + H+ <=> Octadecanoyl-[acyl-carrier protein] + NAD+ (R07765, EC 1.3.1.9). Catalysed by enoyl-[acyl-carrier protein] reductase I: DM194_08190, DM194_03120; enoyl-[acyl-carrier protein] reductase II: DM194_11005.
- Long-chain fatty acid => Long-chain acyl-CoA. ATP + Long-chain fatty acid + CoA <=> AMP + Diphosphate + Long-chain acyl-CoA (R00390, EC 6.2.1.3). Catalysed by long-chain-fatty-acid---CoA ligase: DM194_20050, DM194_13805, DM194_06245, DM194_15565, DM194_00785.

Other genes on the map
- DM194_19760: acyl carrier protein [K02078]
- DM194_06520: acyl carrier protein [K02078]
- DM194_13680: acyl carrier protein [K02078]

Modules complete in this genome
- beta-Oxidation, acyl-CoA synthesis (M00086)
- Fatty acid biosynthesis, initiation (M00082)
- Fatty acid biosynthesis, elongation (M00083)
